Metabolic network bigg_iIT341 of Helicobacter pylori (strain ATCC 700392 / 26695) (Campylobacter pylori): one group of reactions.

- FRDO (FRDO): NADP(+) + a reduced ferredoxin [iron-sulfur] cluster => NADPH + an oxidized ferredoxin [iron-sulfur] cluster [cytoplasm]

Group: Oxidoreductases: acting on iron-sulfur proteins as donors (EC 1.18)
